A KEGG organism pathway
Organism: Mycoplasmopsis columbina (Prokaryotes > Bacteria > Mycoplasmatota > Mycoplasmopsis)
Derived from the reference map by orthology, which does not show that the pathway is active here.
Only part of this genome's gene assignments is listed here.

Reactions:
- D-Ribulose 5-phosphate <=> D-Xylulose 5-phosphate (R01529, EC 5.1.3.1). Catalysed by ribulose-phosphate 3-epimerase: rpe (NCTC10178_00580).
- D-Ribulose 5-phosphate <=> D-Ribose 5-phosphate. D-Ribose 5-phosphate <=> D-Ribulose 5-phosphate (R01056, EC 5.3.1.6). Catalysed by ribose 5-phosphate isomerase B: rpiB (NCTC10178_00600).
- D-Ribose 5-phosphate <=> 5-Phospho-alpha-D-ribose 1-diphosphate. ATP + D-Ribose 5-phosphate <=> AMP + 5-Phospho-alpha-D-ribose 1-diphosphate (R01049, EC 2.7.6.1). Catalysed by ribose-phosphate pyrophosphokinase: prsA (NCTC10178_00029).
- D-Xylulose 5-phosphate => D-Glyceraldehyde 3-phosphate. D-Xylulose 5-phosphate + Orthophosphate <=> Acetyl phosphate + D-Glyceraldehyde 3-phosphate + H2O (R01621, EC 4.1.2.9). Catalysed by xylulose-5-phosphate/fructose-6-phosphate phosphoketolase: xpkA (NCTC10178_00441).
- alpha-D-Ribose 1-phosphate <=> D-Ribose 5-phosphate (R01057, EC 5.4.2.7). Catalysed by phosphopentomutase: deoB (NCTC10178_00124).
- 2-Deoxy-D-ribose 1-phosphate <=> 2-Deoxy-D-ribose 5-phosphate (R02749, EC 5.4.2.7). Catalysed by phosphopentomutase: deoB.
- 2-Deoxy-D-ribose 5-phosphate <=> D-Glyceraldehyde 3-phosphate. 2-Deoxy-D-ribose 5-phosphate <=> D-Glyceraldehyde 3-phosphate + Acetaldehyde (R01066, EC 4.1.2.4). Catalysed by deoxyribose-phosphate aldolase: deoC (NCTC10178_00352).

The pathway described above: Pentose phosphate pathway - Mycoplasmopsis columbina
KEGG pathway mcom00030
Class: Metabolism > Carbohydrate metabolism

The pentose phosphate pathway is a process of glucose turnover that produces NADPH as reducing equivalents and pentoses as essential parts of nucleotides. There are two different phases in the pathway. One is irreversible oxidative phase in which glucose-6P is converted to ribulose-5P by oxidative decarboxylation, and NADPH is generated. The other is reversible non-oxidative phase in which phosphorylated sugars are interconverted to generate xylulose-5P, ribulose-5P, and ribose-5P. Phosphoribosyl pyrophosphate (PRPP) formed from ribose-5P is an activated compound used in the biosynthesis of histidine and purine/pyrimidine nucleotides. This pathway map also shows the Entner-Doudoroff pathway where 6-P-gluconate is dehydrated and then cleaved into pyruvate and glyceraldehyde-3P.

Modules complete in this genome:
- PRPP biosynthesis, ribose-5P => PRPP (M00005)
